One subsystem of EMBL GEMs Enterococcus rivorum LMG 25899, a genome-scale metabolic model of Enterococcus rivorum LMG 25899: 5 reactions and 4 genes.
The model file names no subsystems; reactions are grouped by the subsystem or pathway that their identifiers have in BiGG, VMH, KEGG or MetaCyc, so a group may be only a fragment of its pathway.

1. Beta-glucoside kinase
   ATP + H2O + Cellobiose → ADP + D-Glucose 6-phosphate + D-Glucose + H+  (cytosol)
   Genes: WP_069699474.1

2. Beta-fructofuranosidase
   H2O + Alpha,alpha'-Trehalose 6-phosphate → D-Fructose + D-Glucose 6-phosphate  (cytosol)
   Genes: WP_069697738.1

3. Maltose 6  phosphate glucosidase, EC 3.2.1.122
   H2O + Maltose 6'-phosphate → D-Glucose 6-phosphate + D-Glucose  (cytosol)
   Genes: WP_069697738.1

4. Alpha glucosidase, EC 3.2.1.20
   H2O + Maltose → 2 D-Glucose  (cytosol)
   Genes: WP_069698053.1

5. Maltose phosphorylase, EC 2.4.1.8
   Maltose + Phosphate → D-Glucose + Beta D Glucose 1 phosphate  (cytosol)
   Genes: WP_069700127.1

Subsystem: Starch and sucrose metabolism